Betaine biosynthesis via choline pathway in Pycnococcus provasolii

Class: Amine and polyamine biosynthesis. Proteins placed by automatic annotation (unreviewed entries).

Sub-pathway: betaine aldehyde from choline (monooxygenase route)
Step 1 of 1: choline monooxygenase (EC 1.14.15.7). Genes: PPROV_000298900 (A0A830HB68)
  choline + 2 reduced [2Fe-2S]-[ferredoxin] + O2 + 2 H(+) = betaine aldehyde hydrate + 2 oxidized [2Fe-2S]-[ferredoxin] + H2O [RHEA:17769]
